Organism: Desulfocurvibacter africanus subsp. africanus str. Walvis Bay. Proteins placed by automatic annotation (unreviewed entries).

Sub-pathway: glycine from L-serine
Step 1 of 1: glycine hydroxymethyltransferase (EC 2.1.2.1). Genes: glyA (Desaf_2346, F3YXW8)
  (6R)-5,10-methylene-5,6,7,8-tetrahydrofolate + glycine + H2O = (6S)-5,6,7,8-tetrahydrofolate + L-serine [RHEA:15481]

Pathway: glycine biosynthesis (amino-acid biosynthesis) in Desulfocurvibacter africanus subsp. africanus str. Walvis Bay.
